Organism: Mus musculus (translated from human by orthology)
Evidence: text mining, prediction, high-throughput screens or automatic expansion of pathway diagrams; not curated as such by hand

Text-mined or predicted regulation:
1. Fyn (Tyrosine-protein kinase Fyn) acts on [this gene product] [NetworKIN; PMID 17570479]
2. Lck (Proto-oncogene tyrosine-protein kinase LCK) acts on [this gene product] [NetworKIN; PMID 17570479]
3. Transcription factors without a cited paper, each regulates transcription of [this gene product]: Cebpa, Ctcf, E2f4, Egr1, Esr1, Ets1, Fos, Foxa1, Gata3, Hnf4a, Mitf, Sox2, Stat1, Tfap2c [PAZAR, DoRothEA confidence D]

Target: Itsn2
Identifier: A0A1W2P7G8